Cardiolipin biosynthesis

Organism: Gossypium raimondii
Source: Plant Reactome R-GRA-1119260; GO: cardiolipin biosynthetic process (GO:0032049)

Inferred computationally, by protein orthology, from the curated rice pathway; names of forms and residue numbers follow that pathway's proteins.

Part of: Fatty acid and lipid metabolism

Steps in order:

Reaction 1: CDP-DAG synthesis
Equation: CTP [cytosol] + PA [cytosol] -> CDP-DAG [endoplasmic reticulum membrane] + PPi [cytosol]
Catalysed by: Homologues of phosphatidate cytidylyltransferase [endoplasmic reticulum membrane], phosphatidate cytidylyltransferase activity (EC 2.7.7.41)
Where:
  PA = phosphatidate(2-)
  CDP-DAG = CDP-diacylglycerol(2-)
  Homologues of phosphatidate cytidylyltransferase = any of LOC105781236, LOC105776070, LOC105768698, LOC105773219, LOC105790240
Follows, from another pathway: Synthesis of phosphatidic acid (in Phospholipid biosynthesis I)
Leads to: step 2
Leads on, in another pathway, to: Synthesis of phosphatidylserine (in Phospholipid biosynthesis I)

Reaction 2: CDP-diacylglycerol+glycerol-3-phosphate-->phosphatidylglycerol phosphate+CMP
Equation: CDP-DAG [mitochondrial inner membrane] + G3P [mitochondrial matrix] -> CMP [mitochondrial matrix] + Phosphatidylglycerol phosphate [mitochondrial inner membrane]
Catalysed by: LOC105773963 [mitochondrial inner membrane], CDP-diacylglycerol-glycerol-3-phosphate 3-phosphatidyltransferase activity (EC 2.7.8.5)
Where:
  G3P = sn-glycerol 3-phosphate(2-)
  CMP = cytidine 5'-monophosphate(2-)
Leads to: step 3

Reaction 3: phosphatidylglycerol-phosphate+H2O-->phosphatidyl-glycerol+phosphate
Equation: H2O [mitochondrial matrix] + Phosphatidylglycerol phosphate [mitochondrial inner membrane] -> Pi [mitochondrial matrix] + L-1-phosphatidyl-glycerol [mitochondrial inner membrane]
Catalysed by: Phosphatidylglycerophosphatase (LOC105780297) [mitochondrial matrix], phosphatidylglycerophosphatase activity (EC 3.1.3.27)
Where:
  L-1-phosphatidyl-glycerol = an L-1-phosphatidyl-glycerol
Leads to: step 4

Reaction 4: phosphatidyl-glycerol+CDP-diacylglycerol-->Cardiolipin+CMP
Equation: L-1-phosphatidyl-glycerol [mitochondrial inner membrane] + CDP-DAG [mitochondrial inner membrane] -> cardiolipin [mitochondrial inner membrane] + CMP [mitochondrial matrix]
Catalysed by: Homologues of cardiolipin synthase [mitochondrial inner membrane], cardiolipin synthase activity (EC 2.7.8)
Where:
  Homologues of cardiolipin synthase = any of LOC105783255, LOC105780470

Participating genes (9): LOC105768698, LOC105773219, LOC105773963, LOC105776070, LOC105780297, LOC105780470, LOC105781236, LOC105783255, LOC105790240